Organism: Ceratophyllum demersum
Source: MapMan bin assignment (PLAZA 5.0)

Genes assigned to this bin (1):
- CDE04G1826

MapMan bin: Cell cycle organisation > mitosis and meiosis > sister chromatid separation > spindle assembly checkpoint machinery > mitotic checkpoint kinase (BUB1)
Identifier: 13.3.4.5.1
Parent bin: Cell cycle organisation > mitosis and meiosis > sister chromatid separation > spindle assembly checkpoint machinery
